A KEGG organism pathway
Organism: Streptomonospora nanhaiensis (Prokaryotes > Bacteria > Actinomycetota > Streptomonospora)
The steps and any description are KEGG's general ones. This genome's genes are matched to them by orthology.

## Interactions and regulation (reference wiring, genes placed by orthology)
* Vancomycin is linked to OUQ99_08300 [vanSAc] (relation type not given).
* OUQ99_08300 [vanSAc] activates OUQ99_08295 [vanRAc] by phosphorylation.
* OUQ99_08295 [vanRAc] induces expression of OUQ99_03730 [vanY].

## Genes
* OUQ99_08300: HAMP domain-containing sensor histidine kinase [K18351; EC 2.7.13.3]
* OUQ99_08295: response regulator transcription factor [K18352]
* OUQ99_15940: D-alanine--D-alanine ligase [K01921; EC 6.3.2.4]
* OUQ99_26375: D-alanine--D-alanine ligase [K01921; EC 6.3.2.4]
* alr (OUQ99_03960): alanine racemase [K01775; EC 5.1.1.1]
* OUQ99_22720: UDP-N-acetylmuramoyl-tripeptide--D-alanyl-D-alanine ligase [K01929; EC 6.3.2.10]
* mraY (OUQ99_22715): phospho-N-acetylmuramoyl-pentapeptide-transferase [K01000; EC 2.7.8.13]
* murG (OUQ99_22700): undecaprenyldiphospho-muramoylpentapeptide beta-N-acetylglucosaminyltransferase [K02563; EC 2.4.1.227]
* OUQ99_03730: D-alanyl-D-alanine carboxypeptidase family protein [K07260; EC 3.4.17.14]

Name of this pathway: Vancomycin resistance - Streptomonospora nanhaiensis
KEGG pathway snah01502
Class: Human Diseases > Drug resistance: antimicrobial

Vancomycin (VCM) is a glycopeptide antibiotic agent that inhibits the synthesis of peptidolgycan in the production of bacterial cell walls. It is active in most Gram-positive bacteria and acts by binding to the D-Ala-D-Ala C-terminus of pentapeptide, thus blocking the addition of subunits to the peptidoglycan backbone. The resistance to VCM was first described among enterococci in the late 1980s in Europe. Subsequently, vancomycin-resistant enteococci (VRE) have been observed in many countries. The genes encoding resistance are carried on plasmids that can tranfer themselves from cell to cell and on tranponsons that can jump from plamids to the chromosome. Up to now, at least six resistance operon types are characterized, namely VanA, VanB, VanC, VanD, VanE and VanG. The VanA and VanB operons are detected on plasmids or in the chromosome, whereas the rest are found in the chromosome. In addition, Streptomyces, which is non-pathogenic, non-glycopeptide-producing actinomycete, also shows high-level resistance to VCM. In Streptomyces, novel genes (vanK and vanJ) are characterized with no counterparts found in the resistance clusters of pathogenic bacteria. The expression of vancomycin resistance pathway is induced by the VanS-VanR two component system, and D-Ala-D-Lac or D-Ala-D-Ser dipsipeptides are formed in place of D-Ala-D-Ala dipeptide. Thus, VCM cannot bind to pentadepsipeptide[D-Lac] or pentadepsipeptide[D-Ser]. The D-Ala-D-Lac variation shows high levels of resistance to VCM, especially in VanA type, wheras the D-Ala-D-Ser variation shows low levels of resistance. The modified pepidoglycan can interact with cross-linking enzymes (PBPs), thus cell wall is successfully formed.
